MapMan bin: Protein homeostasis > proteolysis > metallopeptidase activities > M16 families > peptidase (PQQL-like)
Species: Oropetium thomaeum
Database: MapMan bin assignment (PLAZA 5.0)
Identifier: 19.4.5.4.1
Parent bin: Protein homeostasis > proteolysis > metallopeptidase activities > M16 families

Genes assigned to this bin (1):
- Ot_Chr3_g23921
